MapMan bin: RNA processing > pre-RNA splicing > spliceosome-associated non-snRNP MOS4-associated complex (MAC) > recruitment to spliceosome
Species: Marchantia polymorpha
Database: MapMan bin assignment (MapMan store resource 538)
Identifier: 16.1.3.3
Parent bin: RNA processing > pre-RNA splicing > spliceosome-associated non-snRNP MOS4-associated complex (MAC)
Child terms with annotated genes: RNA processing > pre-RNA splicing > spliceosome-associated non-snRNP MOS4-associated complex (MAC) > recruitment to spliceosome > arginine methyltransferase (PRMT5/CAU1) (1)

RNA processing > pre-RNA splicing > spliceosome-associated non-snRNP MOS4-associated complex (MAC) > recruitment to spliceosome > arginine methyltransferase (PRMT5/CAU1) (1):
mapoly0116s0029
